L-methionine biosynthesis via de novo pathway in 'Nostoc azollae' 0708

Class: Amino-acid biosynthesis. Proteins placed by automatic annotation (unreviewed entries).

Sub-pathway: L-homoserine from L-aspartate
Step 1 of 3: aspartate kinase (EC 2.7.2.4). Genes: Aazo_2221 (D7DXE1)
  L-aspartate + ATP = 4-phospho-L-aspartate + ADP [RHEA:23776]
Step 2 of 3: aspartate-semialdehyde dehydrogenase (EC 1.2.1.11). Genes: asd (Aazo_2919, D7E165)
  L-aspartate 4-semialdehyde + phosphate + NADP(+) = 4-phospho-L-aspartate + NADPH + H(+) [RHEA:24284]
Step 3 of 3: homoserine dehydrogenase (EC 1.1.1.3). Genes: Aazo_4841 (D7DYB6)
  L-homoserine + NADP(+) = L-aspartate 4-semialdehyde + NADPH + H(+) [RHEA:15761]

Sub-pathway: L-methionine from L-homocysteine (MetH route)
Step 1 of 1: methionine synthase (EC 2.1.1.13). Genes: Aazo_1661 (D7E529)
  (6S)-5-methyl-5,6,7,8-tetrahydrofolate + L-homocysteine = (6S)-5,6,7,8-tetrahydrofolate + L-methionine [RHEA:11172]
